Organism: Mariniphaga sediminis. Proteins placed by automatic annotation (unreviewed entries).

Sub-pathway: L-ectoine from L-aspartate 4-semialdehyde
Step 1 of 3: diaminobutyrate--2-oxoglutarate transaminase (EC 2.6.1.76). Genes: ectB (D1164_04855, A0A399D4A4)
  L-2,4-diaminobutanoate + 2-oxoglutarate = L-aspartate 4-semialdehyde + L-glutamate [RHEA:11160]
Step 2 of 3: diaminobutyrate acetyltransferase (EC 2.3.1.178). Genes: ectA (D1164_04860, A0A399D2Y4)
  L-2,4-diaminobutanoate + acetyl-CoA = (2S)-4-acetamido-2-aminobutanoate + CoA + H(+) [RHEA:16901]
Step 3 of 3: ectoine synthase (EC 4.2.1.108). Genes: ectC (D1164_04850, A0A399D6I4)
  (2S)-4-acetamido-2-aminobutanoate = L-ectoine + H2O [RHEA:17281]

Pathway: ectoine biosynthesis (amine and polyamine biosynthesis) in Mariniphaga sediminis.
